Organism: Arabidopsis thaliana
Source: MapMan bin assignment (MapMan store resource 532)

Genes assigned to this bin (1):
- AT4G35987 (S-adenosyl-L-methionine-dependent methyltransferases superfamily protein)

MapMan bin: Multi-process regulation > calcium-dependent signalling > calmodulin lysine N-methyltransferase (CaMKMT)
Identifier: 27.8.7
Parent bin: Multi-process regulation > calcium-dependent signalling
